MapMan bin: Cytoskeleton organisation > microfilament network > actin polymerisation > profilin actin nucleation protein
Species: Selaginella moellendorffii
Database: MapMan bin assignment (PLAZA 5.0)
Identifier: 20.2.2.3
Parent bin: Cytoskeleton organisation > microfilament network > actin polymerisation

Genes assigned to this bin (1):
- SMO134G0017
